Polyketide sugar unit biosynthesis - Galdieria sulphuraria
KEGG pathway gsl00523
Organism: Galdieria sulphuraria (Eukaryotes > Plants > Red algae > Bangiophyceae)
Projected from a reference pathway through KEGG orthologs, so not all of it need apply to this organism.
Class: Metabolism > Metabolism of terpenoids and polyketides

## Reactions
dTDP-4-oxo-6-deoxy-D-glucose => dTDP-L-rhamnose. dTDP-L-rhamnose + NADP+ <=> dTDP-4-oxo-6-deoxy-D-glucose + NADPH + H+ (R08935, EC 1.1.1.-). Catalysed by 3,5-epimerase/4-reductase: Gasu_16320.

## Other genes on the map
Gasu_16330: dTDP-glucose 4,6-dehydratase [K12450; EC 4.2.1.76]
Gasu_48500: dTDP-glucose 4,6-dehydratase [K12450; EC 4.2.1.76]
